AMP biosynthesis via salvage pathway in Williamsia limnetica

Class: Purine metabolism. Proteins placed by automatic annotation (unreviewed entries).

Sub-pathway: AMP from ADP
Step 1 of 1: adenylate kinase (EC 2.7.4.3). Genes: adk (DFR67_11328, A0A318RJY6)
  AMP + ATP = 2 ADP [RHEA:12973]

Sub-pathway: AMP from adenine
Step 1 of 1: adenine phosphoribosyltransferase (EC 2.4.2.7). Genes: apt (DFR67_101465, A0A318RTP8)
  AMP + diphosphate = 5-phospho-alpha-D-ribose 1-diphosphate + adenine [RHEA:16609]
